Pyruvate fermentation in Streptomyces shenzhenensis

Class: Fermentation. Proteins placed by automatic annotation (unreviewed entries).

Sub-pathway: formate from pyruvate
Step 1 of 1: formate C-acetyltransferase (EC 2.3.1.54). Genes: CTZ28_20540 (A0A3M0I6J7)
  formate + acetyl-CoA = pyruvate + CoA [RHEA:11844]
